A KEGG organism pathway
Organism: Vespa crabro (European hornet) (Eukaryotes > Animals > Insects > Hymenoptera)
The steps and any description are KEGG's general ones. This genome's genes are matched to them by orthology.

## Interactions and regulation (reference wiring, genes placed by orthology)
Col4a1/124431182 [COL2A]/124428877 [COL4A] activates mys/124425404 [ITGB1].
LanB2 group (LanB2, LanB1, wb, LanA) activates mys/124425404 [ITGB1].
Col4a1/124431182 [COL2A]/124428877 [COL4A] activates mys/124425404 [ITGB1].
LanB2 group activates mys/124425404 [ITGB1].
LanB2 group activates mys/124425404 [ITGB1].
Tsp activates mys/124425404 [ITGB1].
Col4a1/124431182 [COL2A]/124428877 [COL4A] activates mys/124425404 [ITGB1].
Col4a1/124431182 [COL2A]/124428877 [COL4A] activates mys/124425404 [ITGB1].
LanB2 group activates mys/124425404 [ITGB1].
LanB2 group activates 124422274 [SV2] group (124422274 [SV2], 124425417 [SV2], 124426802 [SV2], 124430844 [SV2], 124430845 [SV2], 124430846 [SV2]).
Col4a1/124431182 [COL2A]/124428877 [COL4A] activates mys/124425404 [ITGB1].
Col4a1/124431182 [COL2A]/124428877 [COL4A] activates mys/124425404 [ITGB1].
LanB2 group activates mys/124425404 [ITGB1].
LanB2 group activates 124432246 [DAG1].
124423564 [AGRN] activates 124432246 [DAG1].
LanB2 group activates the complex of mew + mys/124425404 [ITGB1].

## Genes
124431182: fibril-forming collagen alpha chain-like [K19719]
Col4a1 (124428876): collagen alpha-1(IV) chain [K06237]
124428877: collagen alpha-5(IV) chain-like [K06237]
wb (124428778): laminin subunit alpha-2 isoform X1 [K05637]
LanA (124423311): laminin subunit alpha [K06240]
LanB1 (124424108): laminin subunit beta-1 isoform X1 [K05636]
LanB2 (124433139): laminin subunit gamma-1 isoform X1 [K05635]
Tsp (124429871): cartilage oligomeric matrix protein isoform X1 [K04659]
124423564: agrin-like isoform X1 [K06254]
mew (124421782): integrin alpha-PS1 isoform X1 [K06583]
124425404: integrin beta-PS-like [K05719]
mys (124426814): integrin beta-PS isoform X1 [K05719]
124422274: synaptic vesicle glycoprotein 2C-like [K06258]
124425417: synaptic vesicle glycoprotein 2B [K06258]
124426802: synaptic vesicle glycoprotein 2B-like isoform X1 [K06258]
124430844: synaptic vesicle glycoprotein 2C-like isoform X1 [K06258]
124430845: synaptic vesicle glycoprotein 2B-like [K06258]
124430846: synaptic vesicle glycoprotein 2B-like [K06258]
124432246: uncharacterized protein LOC124432246 isoform X1 [K06265]

The pathway described above: ECM-receptor interaction - Vespa crabro (European hornet)
KEGG pathway vcrb04512
Class: Environmental Information Processing > Signaling molecules and interaction

The extracellular matrix (ECM) consists of a complex mixture of structural and functional macromolecules and serves an important role in tissue and organ morphogenesis and in the maintenance of cell and tissue structure and function. Specific interactions between cells and the ECM are mediated by transmembrane molecules, mainly integrins and perhaps also proteoglycans, CD36, or other cell-surface-associated components. These interactions lead to a direct or indirect control of cellular activities such as adhesion, migration, differentiation, proliferation, and apoptosis. In addition, integrins function as mechanoreceptors and provide a force-transmitting physical link between the ECM and the cytoskeleton. Integrins are a family of glycosylated, heterodimeric transmembrane adhesion receptors that consist of noncovalently bound alpha- and beta-subunits.
